Protein modification > phosphorylation > TKL protein kinase superfamily > LRR-VIII protein kinase families
Citrus clementina, MapMan bin assignment (PLAZA 5.0)

Identifier: 18.4.1.8
Parent bin: Protein modification > phosphorylation > TKL protein kinase superfamily
Child terms with annotated genes: Protein modification > phosphorylation > TKL protein kinase superfamily > LRR-VIII protein kinase families > protein kinase (LRR-VIII-1) (4); Protein modification > phosphorylation > TKL protein kinase superfamily > LRR-VIII protein kinase families > protein kinase (LRR-VIII-2) (14)

Protein modification > phosphorylation > TKL protein kinase superfamily > LRR-VIII protein kinase families > protein kinase (LRR-VIII-1) (4):
- LOC18041790 (probable leucine-rich repeat receptor-like protein kinase At5g49770)
- LOC18038160 (probable LRR receptor-like serine/threonine-protein kinase At1g06840)
- Ciclev10011035m.g
- LOC18040469 (probable LRR receptor-like serine/threonine-protein kinase At1g06840)

Protein modification > phosphorylation > TKL protein kinase superfamily > LRR-VIII protein kinase families > protein kinase (LRR-VIII-2) (14):
Ciclev10014641m.g, Ciclev10018029m.g, Ciclev10018038m.g, Ciclev10018908m.g, Ciclev10019246m.g, Ciclev10024314m.g, LOC18033462, LOC18047782, LOC18049496, LOC18049497, LOC18051905, LOC18052430, LOC18053078, LOC18053079
